Phospholipid metabolism in Yoonia vestfoldensis SKA53

Class: Lipid metabolism. Proteins placed by automatic annotation (unreviewed entries).

Member: acyl phosphate:glycerol-3-phosphate acyltransferase (EC 2.3.1.275). Genes: plsY (SKA53_14281, A3V504)
  an acyl phosphate + sn-glycerol 3-phosphate = a 1-acyl-sn-glycero-3-phosphate + phosphate [RHEA:34075]
Member: phosphate acyltransferase (EC 2.3.1.274). Genes: plsX (SKA53_05353, A3V6G4)
  a fatty acyl-[ACP] + phosphate = an acyl phosphate + holo-[ACP] [RHEA:42292]
